Organism: Rikenella microfusus. Proteins placed by automatic annotation (unreviewed entries).

Sub-pathway: isocitrate from oxaloacetate
Step 1 of 2: citrate synthase (unknown stereospecificity) (EC 2.3.3.16); citrate (Si)-synthase (EC 2.3.3.1). Genes: citZ (NCTC11190_01588, A0A379MS63)
  oxaloacetate + acetyl-CoA + H2O = citrate + CoA + H(+) [RHEA:16845]
Step 2 of 2: aconitate hydratase (EC 4.2.1.3). Genes: citB (NCTC11190_01586, A0A379MS62)
  citrate = D-threo-isocitrate [RHEA:10336]

Pathway: tricarboxylic acid cycle (carbohydrate metabolism) in Rikenella microfusus.
